A KEGG organism pathway
Organism: Prochlorococcus sp. MIT 0604 (Prokaryotes > Bacteria > Cyanobacteriota > Prochlorococcus)
The steps and any description are KEGG's general ones. This genome's genes are matched to them by orthology.

## Genes
- EW14_2093: small subunit ribosomal RNA [K01977]
- EW14_2096: large subunit ribosomal RNA [K01980]
- EW14_2097: 5S ribosomal RNA [K01985]
- EW14_0357: SSU ribosomal protein S1p [K02945]
- EW14_0576: SSU ribosomal protein S1p [K02945]
- EW14_0842: SSU ribosomal protein S2p (SAe) [K02967]
- EW14_1910: SSU ribosomal protein S3p (S3e) [K02982]
- EW14_0447: SSU ribosomal protein S4p (S9e) [K02986]
- EW14_1900: SSU ribosomal protein S5p (S2e) [K02988]
- EW14_2076: SSU ribosomal protein S6p [K02990]
- EW14_1849: SSU ribosomal protein S7p (S5e) [K02992]
- EW14_1903: SSU ribosomal protein S8p (S15Ae) [K02994]
- EW14_1889: SSU ribosomal protein S9p (S16e) [K02996]
- EW14_1846: SSU ribosomal protein S10p (S20e) [K02946]
- EW14_1894: SSU ribosomal protein S11p (S14e) [K02948]
- EW14_1850: SSU ribosomal protein S12p (S23e) [K02950]
- EW14_1895: SSU ribosomal protein S13p (S18e) [K02952]
- EW14_1439: SSU ribosomal protein S14p (S29e) [K02954]
- EW14_0947: SSU ribosomal protein S15p (S13e) [K02956]
- EW14_1586: SSU ribosomal protein S16p [K02959]
- EW14_1907: SSU ribosomal protein S17p (S11e) [K02961]
- EW14_1024: SSU ribosomal protein S18p [K02963]
- EW14_1912: SSU ribosomal protein S19p (S15e) [K02965]
- EW14_1828: SSU ribosomal protein S20p [K02968]
- EW14_1780: putative 30S ribosomal protein PSRP-3 [K19032]
- EW14_0246: LSU ribosomal protein L1p (L10Ae) [K02863]
- EW14_1913: LSU ribosomal protein L2p (L8e) [K02886]
- EW14_1916: LSU ribosomal protein L3p (L3e) [K02906]
- EW14_1915: LSU ribosomal protein L4p (L1e) [K02926]
- EW14_1904: LSU ribosomal protein L5p (L11e) [K02931]
- EW14_1902: LSU ribosomal protein L6p (L9e) [K02933]
- EW14_2041: LSU ribosomal protein L9p [K02939]
- EW14_0245: LSU ribosomal protein L10p (P0) [K02864]
- EW14_0247: LSU ribosomal protein L11p (L12e) [K02867]
- EW14_0244: LSU ribosomal protein L7/L12 (P1/P2) [K02935]
- EW14_1890: LSU ribosomal protein L13p (L13Ae) [K02871]
- EW14_1906: LSU ribosomal protein L14p (L23e) [K02874]
- EW14_1899: LSU ribosomal protein L15p (L27Ae) [K02876]
- EW14_1909: LSU ribosomal protein L16p (L10e) [K02878]
- EW14_1892: LSU ribosomal protein L17p [K02879]
- EW14_1901: LSU ribosomal protein L18p (L5e) [K02881]
- EW14_0518: LSU ribosomal protein L19p [K02884]
- EW14_2030: LSU ribosomal protein L20p [K02887]
- EW14_1647: LSU ribosomal protein L21p [K02888]
- EW14_1911: LSU ribosomal protein L22p (L17e) [K02890]
- EW14_1914: LSU ribosomal protein L23p (L23Ae) [K02892]
- EW14_1905: LSU ribosomal protein L24p (L26e) [K02895]
- EW14_1648: LSU ribosomal protein L27p [K02899]
- EW14_0990: LSU ribosomal protein L28p [K02902]
- EW14_1908: LSU ribosomal protein L29p (L35e) [K02904]
- EW14_1888: LSU ribosomal protein L31p [K02909]
- EW14_1050: LSU ribosomal protein L32p [K02911]
- EW14_1023: LSU ribosomal protein L33p [K02913]
- EW14_1432: LSU ribosomal protein L34p [K02914]
- EW14_2029: LSU ribosomal protein L35p [K02916]
- EW14_1896: LSU ribosomal protein L36p [K02919]

This pathway is Ribosome - Prochlorococcus sp. MIT 0604.
KEGG pathway prc03010
Class: Genetic Information Processing > Translation
